# Carotenoid biosynthesis - Paenibacillus polygoni
KEGG pathway ppog00906
Organism: Paenibacillus polygoni (Prokaryotes > Bacteria > Bacilli > Paenibacillus)
The steps and any description are KEGG's general ones. This genome's genes are matched to them by orthology.
Class: Metabolism > Metabolism of terpenoids and polyketides

[Lycopene biosynthesis, geranylgeranyl-PP => lycopene (module M00097, complete in this genome)]
(1) Geranylgeranyl diphosphate => Prephytoene diphosphate. 2 Geranylgeranyl diphosphate <=> Diphosphate + Prephytoene diphosphate (R02065, EC 2.5.1.32). Catalysed by 15-cis-phytoene synthase: QPK24_21995.
(2) Prephytoene diphosphate => 15-cis-Phytoene. Prephytoene diphosphate <=> Diphosphate + 15-cis-Phytoene (R04218, EC 2.5.1.32). Catalysed by 15-cis-phytoene synthase: QPK24_21995.
(3) 15-cis-Phytoene => 15,9'-dicis-Phytofluene. Reaction R09653. No gene is listed for this step.
(4) 15,9'-dicis-Phytofluene => 9,15,9'-tricis-zeta-Carotene. Reaction R09654. No gene is listed for this step.
(5) 9,15,9'-tricis-zeta-Carotene => 9,9'-dicis-zeta-Carotene. Reaction R09655. No gene is listed for this step.
(6) 9,9'-dicis-zeta-Carotene => 7,9,9'-tricis-Neurosporene. Reaction R09656. No gene is listed for this step.
(7) 7,9,9'-tricis-Neurosporene => 7,9,7',9'-tetracis-Lycopene. Reaction R09658. No gene is listed for this step.
(8) 7,9,7',9'-tetracis-Lycopene => Lycopene. Reaction R07512. No gene is listed for this step.
(9) From the product of step 2: 15-cis-Phytoene => all-trans-Phytofluene. 15-cis-Phytoene + Acceptor <=> all-trans-Phytofluene + Reduced acceptor (R09692, EC 1.3.99.28, 1.3.99.29, 1.3.99.31). Catalysed by phytoene desaturase: crtI (QPK24_22000), crtI (QPK24_22005).
(10) all-trans-Phytofluene => all-trans-zeta-Carotene. all-trans-Phytofluene + Acceptor <=> all-trans-zeta-Carotene + Reduced acceptor (R04787, EC 1.3.99.28, 1.3.99.29, 1.3.99.31). Catalysed by phytoene desaturase: crtI.
(11) all-trans-zeta-Carotene => all-trans-Neurosporene. all-trans-zeta-Carotene + Reduced acceptor + Oxygen <=> all-trans-Neurosporene + 2 H2O + Acceptor (R04798, EC 1.3.99.26, 1.3.99.28, 1.3.99.31). Catalysed by phytoene desaturase: crtI.
(12) all-trans-Neurosporene => Lycopene. all-trans-Neurosporene + Reduced acceptor + Oxygen <=> Lycopene + Acceptor + 2 H2O (R04800, EC 1.3.99.26, 1.3.99.31). Catalysed by phytoene desaturase: crtI.

[Further reactions]
- 4,4'-Diaponeurosporen-4-al => 4,4'-Diaponeurosporenic acid. 4,4'-Diaponeurosporen-4-al + Reduced acceptor + Oxygen <=> 4,4'-Diaponeurosporenic acid + Acceptor + H2O (R09728, EC 1.2.99.-). Catalysed by diapolycopene oxygenase: crtI (QPK24_14585), crtI (QPK24_21975).
- 4,4'-Diaponeurosporenic acid <=> Glucosyl-4,4'-diaponeurosporenoate (R07655, EC 2.4.1.-). Catalysed by 4,4'-diaponeurosporenoate glycosyltransferase: QPK24_14580.
- Glucosyl-4,4'-diaponeurosporenoate <=> Staphyloxanthin (R07656, EC 2.3.1.-). Catalysed by glycosyl-4,4'-diaponeurosporenoate acyltransferase: QPK24_14575.
- Prephytoene diphosphate => 15-cis-Phytoene. Prephytoene diphosphate <=> all-trans-Phytoene + Diphosphate (R07270, EC 2.5.1.32). Catalysed by 15-cis-phytoene synthase: QPK24_21995.
- 4,4'-Diaponeurosporene => 4,4'-Diaponeurosporenic acid. 4,4'-Diaponeurosporene + 3 Reduced acceptor + 3 Oxygen <=> 4,4'-Diaponeurosporenic acid + 3 Acceptor + 4 H2O (R07654). Catalysed by diapolycopene oxygenase: crtI.
- 4,4'-Diapolycopene => 4,4'-Diapolycopenedial. 4,4'-Diapolycopene + 4 Reduced acceptor + 4 Oxygen <=> 4,4'-Diapolycopenedial + 4 Acceptor + 6 H2O (R09671, EC 1.14.99.44). Catalysed by diapolycopene oxygenase: crtI.

[Modules complete in this genome]
- Lycopene biosynthesis, geranylgeranyl-PP => lycopene (M00097)
